Organism: Pseudidiomarina indica. Proteins placed by automatic annotation (unreviewed entries).

Sub-pathway: L-glutamate from L-proline
Step 2 of 2: L-glutamate gamma-semialdehyde dehydrogenase (EC 1.2.1.88); proline dehydrogenase (EC 1.5.5.2). Genes: SAMN02927930_00619 (A0A1G6B2U5)
  L-glutamate 5-semialdehyde + NAD(+) + H2O = L-glutamate + NADH + 2 H(+) [RHEA:30235]
  L-proline + a quinone = (S)-1-pyrroline-5-carboxylate + a quinol + H(+) [RHEA:23784]

Pathway: L-proline degradation into L-glutamate (amino-acid degradation) in Pseudidiomarina indica.
